Organism: Mus musculus (translated from human by orthology)

Regulation collected from pathway and interaction resources:
1. Map3k1 acts on [this gene product] [PhosphoPoint, SPIKE; PMID 14743216, 17145710]
2. Map3k3 (Mitogen-activated protein kinase kinase kinase 3) acts on [this gene product] [PhosphoPoint, SPIKE; PMID 14743216, 17145710]
3. Binding partners, no direction known: [this gene product] [HINT, HPRD; PMID 15603737, 20223214]; Hspa4 [HINT, SPIKE; PMID 15603737, 21358815]; Kash5 [HuRI, IntAct; PMID 25416956, 32296183]; Lrrk1 [HINT, IntAct, Lit-BM-17; PMID 24510904, 29513927, 24947832]; Lrrk2 [HINT, IntAct, Lit-BM-17; PMID 19001729, 24510904, 24947832]; Mad1l1 [HINT, HuRI, IntAct; PMID 33961781, 25416956, 32296183]; Thap1 [HuRI, IntAct; PMID 25416956, 31515488, 32296183]; Trim27 [HuRI, IntAct; PMID 25416956, 32296183]

Target: Bag5
Identifier: Q8CI32
Protein name: BAG family molecular chaperone regulator 5